Organism: Leersia perrieri

Inferred computationally, by protein orthology, from the curated rice pathway; names of forms and residue numbers follow that pathway's proteins.

Steps, following the curated links (steps without a link are placed after those that make their inputs):

Step 1: G3P from DHAP
Reaction: DHAP + H+ + NAD(P)H -> G3P + NAD(P)+
Location: cytosol
Where:
  DHAP = glycerone phosphate(2-)
  G3P = sn-glycerol 3-phosphate(2-)

Step 2: Synthesis of 1-acyl-sn-glycerol-3-phosphate
Reaction: G3P + acyl-CoA -> 1-acyl LPA + CoA-SH
Location: cytosol
Catalyst: LPERR07G14490 [endoplasmic reticulum membrane], glycerol-3-phosphate O-acyltransferase activity (EC 2.3.1.15)
Where:
  1-acyl LPA = 1-acyl-sn-glycerol 3-phosphate
  CoA-SH = coenzyme A(4-)

Step 3: Synthesis of phosphatidic acid
Reaction: 1-acyl LPA + acyl-CoA -> PA + CoA-SH
Location: cytosol
Catalyst: LPERR11G17060 [endoplasmic reticulum membrane], 1-acylglycerol-3-phosphate O-acyltransferase activity (EC 2.3.1.51)
Where:
  PA = phosphatidate(2-)
Next: step 4

Step 4: CDP-DAG synthesis
Reaction: CTP [cytosol] + PA [cytosol] -> CDP-DAG [endoplasmic reticulum membrane] + PPi [cytosol]
Catalyst: Phosphatidate cytidylyltransferase [endoplasmic reticulum membrane], phosphatidate cytidylyltransferase activity (EC 2.7.7.41)
Where:
  CDP-DAG = CDP-diacylglycerol(2-)
  Phosphatidate cytidylyltransferase = any of Homologues of phosphatidate cytidylyltransferase, LPERR10G04190
  Homologues of phosphatidate cytidylyltransferase = any of LPERR01G27100, LPERR01G39680
Next: step 5
Leads on, in another pathway, to: CDP-diacylglycerol+glycerol-3-phosphate-->phosphatidylglycerol phosphate+CMP

Step 5: Synthesis of phosphatidylserine
Reaction: L-Ser [cytosol] + CDP-DAG [endoplasmic reticulum membrane] -> CMP [cytosol] + PS [endoplasmic reticulum membrane]
Catalyst: CDP-DAG-serine O-phosphatidyltransferase [endoplasmic reticulum membrane], CDP-diacylglycerol-serine O-phosphatidyltransferase activity (EC 2.7.8.8)
Where:
  L-Ser = L-serine zwitterion
  CMP = cytidine 5'-monophosphate(2-)
  PS = 3-sn-phosphatidyl-L-serine
  CDP-DAG-serine O-phosphatidyltransferase = any of LPERR05G20910, LPERR01G01170

Step 6: Decarboxylation of phosphatidylserine
Reaction: PS [mitochondrial inner membrane] -> PE [mitochondrial inner membrane] + CO2 [mitochondrial matrix]
Catalyst: Phosphatidylserine decarboxylase [mitochondrial inner membrane], phosphatidylserine decarboxylase activity (EC 4.1.1.65)
Where:
  PE = phosphatidylethanolamine zwitterion
  Phosphatidylserine decarboxylase = any of LPERR03G00180, PSD2

Step 7: Synthesis of 1-acyl-sn-glycerol-3-phosphate
Reaction: acyl-CoA [chloroplast stroma] + G3P [chloroplast stroma] -> 1-acyl-sn-glycerol-3-phosphate [chloroplast envelope] + CoA-SH [chloroplast stroma]
Catalyst: LPERR10G15530 [chloroplast stroma], glycerol-3-phosphate O-acyltransferase activity (EC 2.3.1.15)

Step 8: Synthesis of phosphatidic acid
Reaction: 1-acyl-sn-glycerol-3-phosphate [chloroplast envelope] + acyl-CoA [chloroplast stroma] -> PA [chloroplast envelope] + CoA-SH [chloroplast stroma]
Catalyst: 1-acylglycerol-3-phosphate O-acyltransferase [chloroplast envelope], 1-acylglycerol-3-phosphate O-acyltransferase activity (EC 2.3.1.51)
Where:
  1-acylglycerol-3-phosphate O-acyltransferase = any of LPERR10G10820, LPERR05G17840, Homologues of 1-acylglycerol-3-phosphate acyltransferase
  Homologues of 1-acylglycerol-3-phosphate acyltransferase = any of LPERR07G00870, LPERR01G28660

Step 9: DHAP from G3P
Reaction: G3P + NAD(P)+ -> DHAP + H+ + NAD(P)H
Location: cytosol
Catalyst: Glycerol-3-phosphate dehydrogenase, glycerol-3-phosphate dehydrogenase [NAD(P)+] activity (EC 1.1.1.94)
Where:
  Glycerol-3-phosphate dehydrogenase = any of LPERR01G39830, LPERR01G37910

Participating genes (16): LPERR01G01170, LPERR01G27100, LPERR01G28660, LPERR01G37910, LPERR01G39680, LPERR01G39830, LPERR03G00180, LPERR05G17840, LPERR05G20910, LPERR07G00870, LPERR07G14490, LPERR10G04190, LPERR10G10820, LPERR10G15530, LPERR11G17060, PSD2

Name of the pathway: Phospholipid biosynthesis I
Plant Reactome R-LPE-1119402; GO: phospholipid biosynthetic process (GO:0008654)

Parent pathway: Fatty acid and lipid metabolism